NAD(+) biosynthesis in Sphingopyxis flava

Class: Cofactor biosynthesis. Proteins placed by automatic annotation (unreviewed entries).

Sub-pathway: iminoaspartate from L-aspartate (oxidase route)
Step 1 of 1: L-aspartate oxidase (EC 1.4.3.16). Genes: SAMN06295937_102610 (A0A1T5EXI2)
  L-aspartate + O2 = iminosuccinate + H2O2 [RHEA:25876]

Sub-pathway: quinolinate from L-kynurenine
Step 2 of 3: kynureninase (EC 3.7.1.3). Genes: kynU (SAMN06295937_102818, A0A1T5F3G3)
  L-kynurenine + H2O = anthranilate + L-alanine + H(+) [RHEA:16813]
  3-hydroxy-L-kynurenine + H2O = 3-hydroxyanthranilate + L-alanine + H(+) [RHEA:25143]

Sub-pathway: quinolinate from iminoaspartate
Step 1 of 1: quinolinate synthase (EC 2.5.1.72). Genes: nadA (SAMN06295937_100260, A0A1T5A0M9)
  iminosuccinate + dihydroxyacetone phosphate = quinolinate + phosphate + 2 H2O + H(+) [RHEA:25888]

Sub-pathway: nicotinate D-ribonucleotide from quinolinate
Step 1 of 1: nicotinate-nucleotide diphosphorylase (carboxylating) (EC 2.4.2.19). Genes: SAMN06295937_1006172 (A0A1T5BGC5)
  nicotinate beta-D-ribonucleotide + CO2 + diphosphate = quinolinate + 5-phospho-alpha-D-ribose 1-diphosphate + 2 H(+) [RHEA:12733]

Sub-pathway: deamido-NAD(+) from nicotinate D-ribonucleotide
Step 1 of 1: nicotinate-nucleotide adenylyltransferase (EC 2.7.7.18). Genes: nadD (SAMN06295937_101533, A0A1T5DLW4)
  nicotinate beta-D-ribonucleotide + ATP + H(+) = deamido-NAD(+) + diphosphate [RHEA:22860]

Sub-pathway: NAD(+) from deamido-NAD(+) (L-Gln route)
Step 1 of 1: NAD(+) synthase (glutamine-hydrolyzing) (EC 6.3.5.1). Genes: nadE (SAMN06295937_101263, A0A1T5D111)
  deamido-NAD(+) + L-glutamine + ATP + H2O = L-glutamate + AMP + diphosphate + NAD(+) + H(+) [RHEA:24384]
